A KEGG organism pathway
Organism: Rossellomorea vietnamensis (Prokaryotes > Bacteria > Bacilli > Rossellomorea)
Genes are placed on KEGG's reference pathway by orthology. The organism may not use every step.

[Reaction sequence 1 (genes listed for only part of it)]
1) Phosphatidate => CDP-diacylglycerol. CTP + Phosphatidate <=> Diphosphate + CDP-diacylglycerol (R01799, EC 2.7.7.41). Catalysed by phosphatidate cytidylyltransferase: FHE72_09975.
2) CDP-diacylglycerol => Phosphatidylserine. CDP-diacylglycerol + L-Serine <=> CMP + Phosphatidylserine (R01800, EC 2.7.8.8). Catalysed by CDP-diacylglycerol---serine O-phosphatidyltransferase: pssA (FHE72_10825), pssA (FHE72_15460).
3) Phosphatidylserine => Phosphatidylethanolamine. Reaction R02055. No gene is listed for this step.

[Further reactions]
  1,2-Diacyl-sn-glycerol => Phosphatidate. ATP + 1,2-Diacyl-sn-glycerol <=> ADP + Phosphatidate (R02240, EC 2.7.1.107). Catalysed by diacylglycerol kinase (ATP): FHE72_02270.
  sn-Glycero-3-phosphocholine => sn-Glycerol 3-phosphate + Choline. sn-Glycero-3-phosphocholine + H2O <=> Choline + sn-Glycerol 3-phosphate (R01030, EC 3.1.4.46). Catalysed by glycerophosphoryl diester phosphodiesterase: FHE72_02470, FHE72_10750, FHE72_14630, FHE72_17440.
  sn-Glycerol 3-phosphate <=> Glycerone phosphate. sn-Glycerol 3-phosphate + NAD+ <=> Glycerone phosphate + NADH + H+ (R00842, EC 1.1.1.94). Catalysed by glycerol-3-phosphate dehydrogenase (NAD(P)+): FHE72_14020.
  1-Acyl-sn-glycerol 3-phosphate => Phosphatidate. Phosphatidate + CoA <=> 1-Acyl-sn-glycerol 3-phosphate + Acyl-CoA (R02241, EC 2.3.1.51). Catalysed by 1-acyl-sn-glycerol-3-phosphate acyltransferase: FHE72_14065.
  sn-Glycerol 1-phosphate => Heptaprenylglyceryl phosphate. sn-Glycerol 1-phosphate + all-trans-Heptaprenyl diphosphate <=> Heptaprenylglyceryl phosphate + Diphosphate (R12699, EC 2.5.1.-). Catalysed by heptaprenylglyceryl phosphate synthase: FHE72_02130.
  Heptaprenylglycerol => Diacetylheptaprenylglycerol. Heptaprenylglycerol + 2 Acetyl-CoA <=> Diacetylheptaprenylglycerol + 2 CoA (R12701, EC 2.3.1.-). Catalysed by heptaprenylglycerol acetyltransferase: FHE72_20620.
  sn-Glycerol 3-phosphate <=> Glycerone phosphate. sn-Glycerol 3-phosphate + NADP+ <=> Glycerone phosphate + NADPH + H+ (R00844, EC 1.1.1.94). Catalysed by glycerol-3-phosphate dehydrogenase (NAD(P)+): FHE72_14020.
  sn-Glycerol 3-phosphate <=> Glycerone phosphate. sn-Glycerol 3-phosphate + FAD <=> Glycerone phosphate + FADH2 (R00848, EC 1.1.5.3). Catalysed by glycerol-3-phosphate dehydrogenase: FHE72_11830.
  sn-Glycerol 3-phosphate => 1-Acyl-sn-glycerol 3-phosphate. Acyl phosphate + sn-Glycerol 3-phosphate <=> 1-Acyl-sn-glycerol 3-phosphate + Orthophosphate (R12241, EC 2.3.1.275). Catalysed by acyl phosphate:glycerol-3-phosphate acyltransferase: plsY (FHE72_12000).
  sn-Glycero-3-phosphoethanolamine => Ethanolamine + sn-Glycerol 3-phosphate. sn-Glycero-3-phosphoethanolamine + H2O <=> Ethanolamine + sn-Glycerol 3-phosphate (R01470, EC 3.1.4.46). Catalysed by glycerophosphoryl diester phosphodiesterase: FHE72_02470, FHE72_10750, FHE72_14630, FHE72_17440.
  CDP-diacylglycerol => Phosphatidylglycerophosphate. CDP-diacylglycerol + sn-Glycerol 3-phosphate <=> CMP + Phosphatidylglycerophosphate (R01801, EC 2.7.8.5). Catalysed by CDP-diacylglycerol---glycerol-3-phosphate 3-phosphatidyltransferase: pgsA (FHE72_10170).
  Phosphatidylglycerol => Cardiolipin. 2 Phosphatidylglycerol <=> Cardiolipin + Glycerol (R07390, EC 2.7.8.-). Catalysed by cardiolipin synthase A/B: cls (FHE72_01520), cls (FHE72_10650), cls (FHE72_22575).

[Other genes on the map]
  FHE72_18515: alpha/beta fold hydrolase [K01048; EC 3.1.1.5]

This pathway is Glycerophospholipid metabolism - Rossellomorea vietnamensis.
KEGG pathway bvq00564
Class: Metabolism > Lipid metabolism
